A KEGG organism pathway
Organism: Leptolyngbya boryana (Prokaryotes > Bacteria > Cyanobacteriota > Leptolyngbya)
Genes are placed on KEGG's reference pathway by orthology. The organism may not use every step.

Reaction sequence 1:
(1) Ammonia => L-Glutamine. ATP + L-Glutamate + Ammonia <=> ADP + Orthophosphate + L-Glutamine (R00253, EC 6.3.1.2). Catalysed by glutamine synthetase: LBWT_16160, LBWT_37140, LBWT_41490, LBWT_8910.
(2) L-Glutamine => Carbamoyl phosphate. 2 ATP + L-Glutamine + HCO3- + H2O <=> 2 ADP + Orthophosphate + L-Glutamate + Carbamoyl phosphate (R00575, EC 6.3.5.5). Catalysed by carbamoyl-phosphate synthase large subunit: LBWT_54360; carbamoyl-phosphate synthase small subunit: LBWT_16400.
(3) Carbamoyl phosphate => L-Citrulline. Carbamoyl phosphate + L-Ornithine <=> Orthophosphate + L-Citrulline (R01398, EC 2.1.3.3). Catalysed by ornithine carbamoyltransferase: LBWT_16290.
(4) L-Citrulline => N-(L-Arginino)succinate. ATP + L-Citrulline + L-Aspartate <=> AMP + Diphosphate + N-(L-Arginino)succinate (R01954, EC 6.3.4.5). Catalysed by argininosuccinate synthase: LBWT_6870.
(5) N-(L-Arginino)succinate => L-Arginine. N-(L-Arginino)succinate <=> Fumarate + L-Arginine (R01086, EC 4.3.2.1). Catalysed by argininosuccinate lyase: LBWT_52500.
(6) L-Arginine => CO2 + Ammonia. L-Arginine + 2 H2O <=> L-Ornithine + CO2 + 2 Ammonia (R13308, EC 3.5.3.27). Catalysed by arginine dihydrolase / ornithine cyclodeaminase: LBWT_16730.

Reaction sequence 2:
(1) L-Glutamate => N-Acetyl-L-glutamate. Acetyl-CoA + L-Glutamate <=> CoA + N-Acetyl-L-glutamate (R00259, EC 2.3.1.1). Catalysed by glutamate N-acetyltransferase / amino-acid N-acetyltransferase: LBWT_34970.
(2) N-Acetyl-L-glutamate => N-Acetyl-L-glutamate 5-phosphate. ATP + N-Acetyl-L-glutamate <=> ADP + N-Acetyl-L-glutamate 5-phosphate (R02649, EC 2.7.2.8). Catalysed by acetylglutamate kinase: LBWT_42050.
(3) N-Acetyl-L-glutamate 5-phosphate => N-Acetyl-L-glutamate 5-semialdehyde. N-Acetyl-L-glutamate 5-semialdehyde + Orthophosphate + NADP+ <=> N-Acetyl-L-glutamate 5-phosphate + NADPH + H+ (R03443, EC 1.2.1.38). Catalysed by N-acetyl-gamma-glutamyl-phosphate reductase: LBWT_23930.
(4) N-Acetyl-L-glutamate 5-semialdehyde => N-Acetylornithine. N-Acetylornithine + 2-Oxoglutarate <=> N-Acetyl-L-glutamate 5-semialdehyde + L-Glutamate (R02283, EC 2.6.1.11). Catalysed by acetylornithine/N-succinyldiaminopimelate aminotransferase: LBWT_47460.
(5) N-Acetylornithine <=> L-Ornithine. N-Acetylornithine + L-Glutamate <=> L-Ornithine + N-Acetyl-L-glutamate (R02282, EC 2.3.1.35). Catalysed by glutamate N-acetyltransferase / amino-acid N-acetyltransferase: LBWT_34970.

Further reactions:
- L-Glutamate <=> Ammonia. L-Glutamate + NADP+ + H2O <=> 2-Oxoglutarate + Ammonia + NADPH + H+ (R00248, EC 1.4.1.4). Catalysed by glutamate dehydrogenase (NADP+): LBWT_18380.
- L-Glutamine => Ammonia. L-Glutamine + H2O <=> L-Glutamate + Ammonia (R00256, EC 3.5.1.2, 6.3.5.5). Catalysed by glutaminase: LBWT_23650, LBWT_57830; carbamoyl-phosphate synthase large subunit: LBWT_54360; carbamoyl-phosphate synthase small subunit: LBWT_16400; phosphoribosylformylglycinamidine synthase subunit PurQ / glutaminase: LBWT_13750.
- Urea <=> Urea-1-carboxylate. ATP + Urea + HCO3- <=> ADP + Orthophosphate + Urea-1-carboxylate (R00774, EC 6.3.4.6). Catalysed by urea/guanidine carboxylase: LBWT_16100.
- Urea => Ammonia + HCO3-. Urea + 2 H2O <=> HCO3- + 2 Ammonia (R13420, EC 3.5.1.5). Catalysed by urease subunit alpha: LBWT_49040; urease subunit beta: LBWT_14670; urease subunit gamma: LBWT_14680.
- 2-Oxoglutarate => L-Glutamate. L-Aspartate + 2-Oxoglutarate <=> Oxaloacetate + L-Glutamate (R00355, EC 2.6.1.1). Catalysed by aspartate aminotransferase: LBWT_16850.

This pathway is Arginine biosynthesis - Leptolyngbya boryana.
KEGG pathway lbo00220
Class: Metabolism > Amino acid metabolism

Modules complete in this genome:
- Ornithine biosynthesis, glutamate => ornithine (M00028)
- Arginine biosynthesis, ornithine => arginine (M00844)
- Ornithine-ammonia cycle (M00978)
